Organism: Nocardiopsis alborubida. Proteins placed by automatic annotation (unreviewed entries).

Sub-pathway: UDP-N-acetyl-alpha-D-glucosamine from N-acetyl-alpha-D-glucosamine 1-phosphate
Step 1 of 1: UDP-N-acetylglucosamine diphosphorylase (EC 2.7.7.23); glucosamine-1-phosphate N-acetyltransferase (EC 2.3.1.157). Genes: glmU (HGB44_21880, A0A7X6RS50)
  N-acetyl-alpha-D-glucosamine 1-phosphate + UTP + H(+) = UDP-N-acetyl-alpha-D-glucosamine + diphosphate [RHEA:13509]
  alpha-D-glucosamine 1-phosphate + acetyl-CoA = N-acetyl-alpha-D-glucosamine 1-phosphate + CoA + H(+) [RHEA:13725]

Pathway: UDP-N-acetyl-alpha-D-glucosamine biosynthesis (nucleotide-sugar biosynthesis) in Nocardiopsis alborubida.
